Tetrahydrofolate biosynthesis in Bacillus aerolatus

Class: Cofactor biosynthesis. Proteins placed by automatic annotation (unreviewed entries).

Sub-pathway: 2-amino-4-hydroxy-6-hydroxymethyl-7,8-dihydropteridine diphosphate from 7,8-dihydroneopterin triphosphate
Step 3 of 4: dihydroneopterin aldolase (EC 4.1.2.25). Genes: folB (F9802_17875, A0A6I1FG23)
  7,8-dihydroneopterin = 6-hydroxymethyl-7,8-dihydropterin + glycolaldehyde [RHEA:10540]
Step 4 of 4: 2-amino-4-hydroxy-6-hydroxymethyldihydropteridine diphosphokinase (EC 2.7.6.3). Genes: folK (F9802_17870, A0A6I1FFI4)
  6-hydroxymethyl-7,8-dihydropterin + ATP = (7,8-dihydropterin-6-yl)methyl diphosphate + AMP + H(+) [RHEA:11412]

Sub-pathway: 7,8-dihydrofolate from 2-amino-4-hydroxy-6-hydroxymethyl-7,8-dihydropteridine diphosphate and 4-aminobenzoate
Step 1 of 2: dihydropteroate synthase (EC 2.5.1.15). Genes: folP (F9802_17880, A0A6I1FKX3)
  (7,8-dihydropterin-6-yl)methyl diphosphate + 4-aminobenzoate = 7,8-dihydropteroate + diphosphate [RHEA:19949]

Sub-pathway: 5,6,7,8-tetrahydrofolate from 7,8-dihydrofolate
Step 1 of 1: dihydrofolate reductase (EC 1.5.1.3). Genes: F9802_02280 (A0A6I1FZZ4)
  (6S)-5,6,7,8-tetrahydrofolate + NADP(+) = 7,8-dihydrofolate + NADPH + H(+) [RHEA:15009]
